Glycolysis in Penicillium brasilianum

Class: Carbohydrate degradation. Proteins placed by automatic annotation (unreviewed entries).

Sub-pathway: D-glyceraldehyde 3-phosphate and glycerone phosphate from D-glucose
Step 1 of 4: hexokinase (EC 2.7.1.1); glucokinase (EC 2.7.1.2). Genes: PMG11_08160 (A0A0F7TS81)
  D-glucose + ATP = D-glucose 6-phosphate + ADP + H(+) [RHEA:17825]
  a D-hexose + ATP = a D-hexose 6-phosphate + ADP + H(+) [RHEA:22740]
  D-fructose + ATP = D-fructose 6-phosphate + ADP + H(+) [RHEA:16125]
Step 1 of 4: hexokinase (EC 2.7.1.1). Genes: PMG11_08073 (A0A0F7TRQ7)
  a D-hexose + ATP = a D-hexose 6-phosphate + ADP + H(+) [RHEA:22740]
  D-fructose + ATP = D-fructose 6-phosphate + ADP + H(+) [RHEA:16125]
Step 2 of 4: glucose-6-phosphate isomerase (EC 5.3.1.9). Genes: pgi (PMG11_07922, A0A0F7TTX8)
  alpha-D-glucose 6-phosphate = beta-D-fructose 6-phosphate [RHEA:11816]
Step 3 of 4: 6-phosphofructokinase (EC 2.7.1.11). Genes: PMG11_10187 (A0A0F7TYC2)
  beta-D-fructose 6-phosphate + ATP = beta-D-fructose 1,6-bisphosphate + ADP + H(+) [RHEA:16109]
Step 4 of 4: fructose-bisphosphate aldolase (EC 4.1.2.13). Genes: PMG11_02606 (A0A0F7THZ5), PMG11_07490 (A0A0F7TQ35), PMG11_09966 (A0A0F7TZP2)
  beta-D-fructose 1,6-bisphosphate = D-glyceraldehyde 3-phosphate + dihydroxyacetone phosphate [RHEA:14729]

Sub-pathway: D-glyceraldehyde 3-phosphate from glycerone phosphate
Step 1 of 1: triose-phosphate isomerase (EC 5.3.1.1). Genes: PMG11_00264 (A0A0F7TG40), PMG11_07427 (A0A0F7TSJ8)
  D-glyceraldehyde 3-phosphate = dihydroxyacetone phosphate [RHEA:18585]

Sub-pathway: pyruvate from D-glyceraldehyde 3-phosphate
Step 1 of 5: glyceraldehyde-3-phosphate dehydrogenase (NAD(P)(+)) (phosphorylating) (EC 1.2.1.59). Genes: PMG11_02831 (A0A0F7TMI7)
  D-glyceraldehyde 3-phosphate + phosphate + NADP(+) = (2R)-3-phospho-glyceroyl phosphate + NADPH + H(+) [RHEA:10296]
Step 1 of 5: glyceraldehyde-3-phosphate dehydrogenase (phosphorylating) (EC 1.2.1.12); glyceraldehyde-3-phosphate dehydrogenase (NAD(P)(+)) (phosphorylating) (EC 1.2.1.59). Genes: PMG11_08485 (A0A0F7TT57)
  D-glyceraldehyde 3-phosphate + phosphate + NAD(+) = (2R)-3-phospho-glyceroyl phosphate + NADH + H(+) [RHEA:10300]
Step 3 of 5: phosphoglycerate mutase (2,3-diphosphoglycerate-dependent) (EC 5.4.2.11); phosphoglycerate mutase (2,3-diphosphoglycerate-independent) (EC 5.4.2.12). Genes: PMG11_02245 (A0A0F7TGX0)
  (2R)-2-phosphoglycerate = (2R)-3-phosphoglycerate [RHEA:15901]
Step 4 of 5: phosphopyruvate hydratase (EC 4.2.1.11). Genes: PMG11_00815 (A0A0F7TF37)
  (2R)-2-phosphoglycerate = phosphoenolpyruvate + H2O [RHEA:10164]
Step 5 of 5: pyruvate kinase (EC 2.7.1.40). Genes: PMG11_01993 (A0A0F7TIM7)
  pyruvate + ATP = phosphoenolpyruvate + ADP + H(+) [RHEA:18157]

Not placed at a step:
Other members. Genes: PMG11_06982 (A0A0F7TR57), PMG11_08368 (A0A0F7TSU8), PMG11_10611 (A0A0F7U1K6), PMG11_04549 (A0A0F7VD59), PMG11_03365 (A0A0F7VH76)
